Fatty acid biosynthesis in Actinomadura hallensis

Class: Lipid metabolism. Proteins placed by automatic annotation (unreviewed entries).

Member: beta-ketoacyl-[acyl-carrier-protein] synthase III (EC 2.3.1.180). Genes: fabH (FHX41_1783, A0A543IC35)
  malonyl-[ACP] + acetyl-CoA + H(+) = 3-oxobutanoyl-[ACP] + CO2 + CoA [RHEA:12080]
Member: beta-ketoacyl-[acyl-carrier-protein] synthase I (EC 2.3.1.41); beta-ketoacyl-[acyl-carrier-protein] synthase II (EC 2.3.1.179). Genes: FHX41_1781 (A0A543IC31)
  a fatty acyl-[ACP] + malonyl-[ACP] + H(+) = a 3-oxoacyl-[ACP] + holo-[ACP] + CO2 [RHEA:22836]
  (9Z)-hexadecenoyl-[ACP] + malonyl-[ACP] + H(+) = 3-oxo-(11Z)-octadecenoyl-[ACP] + holo-[ACP] + CO2 [RHEA:55040]
Other members. Genes: acpP (FHX41_1782, A0A543IC51)
